CTP biosynthesis via salvage pathway in Olleya aquimaris

Class: Pyrimidine metabolism. Proteins placed by automatic annotation (unreviewed entries).

Sub-pathway: CTP from cytidine
Step 1 of 3: uridine/cytidine kinase (EC 2.7.1.48). Genes: LY08_00579 (A0A327RMK9)
  cytidine + ATP = CMP + ADP + H(+) [RHEA:24674]
  uridine + ATP = UMP + ADP + H(+) [RHEA:16825]
